Pathway: Mycolic acid biosynthesis - Aquaspirillum sp. LM1
KEGG pathway aql00074
Organism: Aquaspirillum sp. LM1 (Prokaryotes > Bacteria > Betaproteobacteria > Aquaspirillum)
The steps and any description are KEGG's general ones. This genome's genes are matched to them by orthology.
Only part of this genome's gene assignments is listed here.
Class: Metabolism > Lipid metabolism

[Reactions]
* Malonyl-CoA + Acyl-carrier protein => Malonyl-[acyl-carrier protein]. Malonyl-CoA + Acyl-carrier protein <=> CoA + Malonyl-[acyl-carrier protein] (R01626, EC 2.3.1.39). Catalysed by [acyl-carrier-protein] S-malonyltransferase: BXU06_02070.
* Apo-[acyl-carrier protein] => Acyl-carrier protein. CoA + Apo-[acyl-carrier protein] <=> Adenosine 3',5'-bisphosphate + Acyl-carrier protein (R01625, EC 2.7.8.7). Catalysed by holo-[acyl-carrier protein] synthase: BXU06_04445; enterobactin synthetase component D / holo-[acyl-carrier protein] synthase: BXU06_11795.
